GMP biosynthesis via salvage pathway in Vreelandella zhuhanensis

Class: Purine metabolism. Proteins placed by automatic annotation (unreviewed entries).

Sub-pathway: GMP from guanine
Step 1 of 1: hypoxanthine phosphoribosyltransferase (EC 2.4.2.8); xanthine phosphoribosyltransferase (EC 2.4.2.22). Genes: gpt (GPM19_08680, A0A7X3H0H9)
  IMP + diphosphate = hypoxanthine + 5-phospho-alpha-D-ribose 1-diphosphate [RHEA:17973]
  GMP + diphosphate = guanine + 5-phospho-alpha-D-ribose 1-diphosphate [RHEA:25424]
  XMP + diphosphate = xanthine + 5-phospho-alpha-D-ribose 1-diphosphate [RHEA:10800]
